Ubiquinone biosynthesis in Pseudochrobactrum saccharolyticum

Class: Cofactor biosynthesis. Proteins placed by automatic annotation (unreviewed entries).

Member: 4-hydroxybenzoate polyprenyltransferase (EC 2.5.1.39). Genes: ubiA (HNQ68_000160, A0A7W8AII2)
  all-trans-octaprenyl diphosphate + 4-hydroxybenzoate = 4-hydroxy-3-(all-trans-octaprenyl)benzoate + diphosphate [RHEA:27782]
Member: 2-methoxy-6-polyprenyl-1,4-benzoquinol methylase (EC 2.1.1.201); demethylmenaquinone methyltransferase (EC 2.1.1.163). Genes: ubiE (HNQ68_002758, A0A7W8EQB3)
  a 2-methoxy-6-(all-trans-polyprenyl)benzene-1,4-diol + S-adenosyl-L-methionine = a 5-methoxy-2-methyl-3-(all-trans-polyprenyl)benzene-1,4-diol + S-adenosyl-L-homocysteine + H(+) [RHEA:28286]
  a 2-demethylmenaquinol + S-adenosyl-L-methionine = a menaquinol + S-adenosyl-L-homocysteine + H(+) [RHEA:42640]
Member: 3-demethylubiquinol 3-O-methyltransferase (EC 2.1.1.64); 2-polyprenyl-6-hydroxyphenol methylase (EC 2.1.1.222). Genes: ubiG (HNQ68_002943, A0A7W8EQY3)
  a 3-demethylubiquinol + S-adenosyl-L-methionine = a ubiquinol + S-adenosyl-L-homocysteine + H(+) [RHEA:44380]
  a 3-(all-trans-polyprenyl)benzene-1,2-diol + S-adenosyl-L-methionine = a 2-methoxy-6-(all-trans-polyprenyl)phenol + S-adenosyl-L-homocysteine + H(+) [RHEA:31411]
Other members. Genes: HNQ68_001418 (A0A7W8AJ91), HNQ68_001032 (A0A7W8AJN4), HNQ68_002759 (A0A7W8EP54)
